Organism: Burkholderia multivorans ATCC 17616. Proteins placed by automatic annotation (unreviewed entries).

Member: cysteine desulfurase (EC 2.8.1.7). Genes: iscS (BMULJ_02110, A0A0H3KFW7)
  (sulfur carrier)-H + L-cysteine = (sulfur carrier)-SH + L-alanine [RHEA:43892]

Pathway: iron-sulfur cluster biosynthesis (cofactor biosynthesis) in Burkholderia multivorans ATCC 17616.
